# Ribosome - Sinorhizobium numidicum
KEGG pathway enu03010
Organism: Sinorhizobium numidicum (Prokaryotes > Bacteria > Alphaproteobacteria > Sinorhizobium)
Projected from a reference pathway through KEGG orthologs, so not all of it need apply to this organism.
Class: Genetic Information Processing > Translation

Genes:
- rpsA (PYH37_002438): 30S ribosomal protein S1 [K02945]
- rpsB (PYH37_003744): 30S ribosomal protein S2 [K02967]
- rpsC (PYH37_003608): 30S ribosomal protein S3 [K02982]
- rpsD (PYH37_004172): 30S ribosomal protein S4 [K02986]
- rpsE (PYH37_003619): 30S ribosomal protein S5 [K02988]
- rpsF (PYH37_003377): 30S ribosomal protein S6 [K02990]
- rpsG (PYH37_003598): 30S ribosomal protein S7 [K02992]
- rpsH (PYH37_003616): 30S ribosomal protein S8 [K02994]
- rpsI (PYH37_003481): 30S ribosomal protein S9 [K02996]
- rpsJ (PYH37_003601): 30S ribosomal protein S10 [K02946]
- rpsK (PYH37_003625): 30S ribosomal protein S11 [K02948]
- rpsL (PYH37_003597): 30S ribosomal protein S12 [K02950]
- rpsM (PYH37_003624): 30S ribosomal protein S13 [K02952]
- rpsN (PYH37_003615): 30S ribosomal protein S14 [K02954]
- rpsO (PYH37_002424): 30S ribosomal protein S15 [K02956]
- rpsP (PYH37_005690): 30S ribosomal protein S16 [K02959]
- rpsQ (PYH37_003611): 30S ribosomal protein S17 [K02961]
- rpsR (PYH37_003376): 30S ribosomal protein S18 [K02963]
- rpsS (PYH37_003606): 30S ribosomal protein S19 [K02965]
- rpsT (PYH37_002570): 30S ribosomal protein S20 [K02968]
- rpsU (PYH37_005406): 30S ribosomal protein S21 [K02970]
- rpsU (PYH37_001939): 30S ribosomal protein S21 [K02970]
- rplA (PYH37_003591): 50S ribosomal protein L1 [K02863]
- rplB (PYH37_003605): 50S ribosomal protein L2 [K02886]
- rplC (PYH37_003602): 50S ribosomal protein L3 [K02906]
- rplD (PYH37_003603): 50S ribosomal protein L4 [K02926]
- rplE (PYH37_003614): 50S ribosomal protein L5 [K02931]
- rplF (PYH37_003617): 50S ribosomal protein L6 [K02933]
- rplL (PYH37_003593): 50S ribosomal protein L7/L12 [K02935]
- rplI (PYH37_003374): 50S ribosomal protein L9 [K02939]
- rplJ (PYH37_003592): 50S ribosomal protein L10 [K02864]
- rplK (PYH37_003590): 50S ribosomal protein L11 [K02867]
- rplM (PYH37_003482): 50S ribosomal protein L13 [K02871]
- rplN (PYH37_003612): 50S ribosomal protein L14 [K02874]
- rplO (PYH37_003621): 50S ribosomal protein L15 [K02876]
- rplP (PYH37_003609): 50S ribosomal protein L16 [K02878]
- rplQ (PYH37_003627): 50S ribosomal protein L17 [K02879]
- rplR (PYH37_003618): 50S ribosomal protein L18 [K02881]
- rplS (PYH37_005686): 50S ribosomal protein L19 [K02884]
- rplT (PYH37_002473): 50S ribosomal protein L20 [K02887]
- rplU (PYH37_005637): 50S ribosomal protein L21 [K02888]
- rplV (PYH37_003607): 50S ribosomal protein L22 [K02890]
- PYH37_003604: 50S ribosomal protein L23 [K02892]
- rplX (PYH37_003613): 50S ribosomal protein L24 [K02895]
- PYH37_004829: 50S ribosomal protein L25/general stress protein Ctc [K02897]
- rpmA (PYH37_005638): 50S ribosomal protein L27 [K02899]
- rpmB (PYH37_005170): 50S ribosomal protein L28 [K02902]
- rpmC (PYH37_003610): 50S ribosomal protein L29 [K02904]
- rpmD (PYH37_003620): 50S ribosomal protein L30 [K02907]
- rpmE (PYH37_005329): 50S ribosomal protein L31 [K02909]
- rpmF (PYH37_005742): 50S ribosomal protein L32 [K02911]
- rpmG (PYH37_003540): 50S ribosomal protein L33 [K02913]
- rpmH (PYH37_002655): 50S ribosomal protein L34 [K02914]
- rpmI (PYH37_002472): 50S ribosomal protein L35 [K02916]
- ykgO (PYH37_005344): type B 50S ribosomal protein L36 [K02919]
- PYH37_002264: 23S ribosomal RNA [K01980]
- rrf (PYH37_002265): 5S ribosomal RNA [K01985]
